Tetrahydrofolate interconversion in Ganoderma sinense ZZ0214-1

Class: One-carbon metabolism. Proteins placed by automatic annotation (unreviewed entries).

Member: glycine hydroxymethyltransferase (EC 2.1.2.1). Genes: GSI_10927 (A0A2G8S203)
  (6R)-5,10-methylene-5,6,7,8-tetrahydrofolate + glycine + H2O = (6S)-5,6,7,8-tetrahydrofolate + L-serine [RHEA:15481]
Other members. Genes: GSI_13948 (A0A2G8RRQ2), GSI_14073 (A0A2G8RS33), GSI_12763 (A0A2G8RTN8)
